A KEGG organism pathway
Organism: Lysobacter yananisis (Prokaryotes > Bacteria > other Gammaproteobacteria > Lysobacter)
Genes are placed on KEGG's reference pathway by orthology. The organism may not use every step.

## Reactions
  5-Carboxy-2-pentenoyl-CoA => (3S)-3-Hydroxyadipyl-CoA. 5-Carboxy-2-pentenoyl-CoA + H2O <=> (3S)-3-Hydroxyadipyl-CoA (R06942, EC 4.2.1.17). Catalysed by 3-hydroxyacyl-CoA dehydrogenase / enoyl-CoA hydratase / 3-hydroxybutyryl-CoA epimerase: RDV84_23595.
  (3S)-3-Hydroxyadipyl-CoA => 3-Oxoadipyl-CoA. (3S)-3-Hydroxyadipyl-CoA + NAD+ <=> 3-Oxoadipyl-CoA + NADH + H+ (R06941, EC 1.1.1.35). Catalysed by 3-hydroxyacyl-CoA dehydrogenase / enoyl-CoA hydratase / 3-hydroxybutyryl-CoA epimerase: RDV84_23595.

The pathway described above: Caprolactam degradation - Lysobacter yananisis
KEGG pathway lya00930
Class: Metabolism > Xenobiotics biodegradation and metabolism
